Cysteine and methionine metabolism in unclassified Oscillibacter (metagenomic species pangenome msp_0988)
Subsystem of Gut microbiome atlas model msp_0988, a genome-scale metabolic model of unclassified Oscillibacter (metagenomic species pangenome msp_0988). It holds 24 reactions.
The model file names no subsystems; reactions are grouped by the subsystem or pathway that their identifiers have in BiGG, VMH, KEGG or MetaCyc, so a group may be only a fragment of its pathway.

1. serine O-acetyltransferase, EC 2.3.1.30
   Acetyl-CoA + L-Serine → CoA + O-Acetyl-L-serine  (cytosol)

2. O3-Acetyl-L-serine acetate-lyase (adding hydrogen sulfide), EC 2.5.1.47, 2.5.1.65, 4.2.99.8
   H2S + O-Acetyl-L-serine → Acetate + H+ + L-Cysteine  (cytosol)

3. O-Acetyl-L-homoserine succinate-lyase (adding cysteine), EC 2.5.1.49, 4.2.99.9
   L-Cysteine + O-Acetyl-L-homoserine ⇌ Acetate + Cystathionine  (cytosol)

4. L-Cysteine L-homocysteine-lyase (deaminating), EC 4.1.99.1, 4.4.1.1, 4.4.1.8
   H2O + L-Cysteine → NH3 + Pyruvate + H2S  (cytosol)

5. L-Cystine Lysteine-lyase (deaminating), EC 4.4.1.1, 4.4.1.8
   H2O + L-Cystine ⇌ NH3 + Pyruvate + Thiocysteine  (cytosol)

6. L-Cysteine:oxygen oxidoreductase, EC 1.13.11.20
   O2 + L-Cysteine → H+ + 3-Sulfinoalanine  (cytosol)

7. L-Cysteine:2-oxoglutarate aminotransferase, EC 2.6.1.3, 2.6.1.1
   2-Oxoglutarate + L-Cysteine ⇌ L-Glutamate + Mercaptopyruvate  (cytosol)

8. L-Cysteate:2-oxoglutarate aminotransferase, EC 2.6.1.1
   2-Oxoglutarate + L-Cysteate ⇌ L-Glutamate + 3-Sulfopyruvate  (cytosol)

9. 3-Sulfino-L-alanine:2-oxoglutarate aminotransferase, EC 2.6.1.1
   L-Glutamate + 3-Sulfinopyruvate → 2-Oxoglutarate + 3-Sulfinoalanine  (cytosol)

10. 2-keto-4-methylthiobutyrate transamination, EC 2.6.1.5, 2.6.1.57
   L-Glutamate + 4-methylthio 2-oxobutyrate ⇌ 2-Oxoglutarate + L-Methionine  (cytosol)

11. ATP:L-methione S-adenosyltransferase, EC 2.5.1.6
   H2O + ATP + L-Methionine ⇌ Phosphate + PPi + S-Adenosyl-L-methionine  (cytosol)

12. S-Adenosyl-L-methionine carboxy-lyase, EC 4.1.1.50
   S-Adenosyl-L-methionine + H+ → CO2 + S-Adenosylmethioninamine  (cytosol)

13. S-Adenosylmethioninamine:putrescine 3-aminopropyltransferase, EC 2.5.1.16
   Putrescine + S-Adenosylmethioninamine → H+ + 5-Methylthioadenosine + Spermidine  (cytosol)

14. 5'-Methylthioadenosine:orthophosphate, EC 2.4.2.28
   Phosphate + H+ + 5-Methylthioadenosine ⇌ Adenine + methylthioribose-1-phosphate  (cytosol)

15. S-Adenosyl-L-homocysteine homocysteinylribohydrolase, EC 3.2.2.9
   H2O + S-Adenosyl-homocysteine ⇌ Adenine + S-Ribosylhomocysteine  (cytosol)

16. 5-Methylthio-5-deoxy-D-ribose-1-phosphate ketol-isomerase, EC 5.3.1.23
   methylthioribose-1-phosphate ⇌ methylthioribulose-1-phosphate  (cytosol)

17. S-Methyl-5-thio-D-ribulose-1-phosphate hydro-lyase, EC 4.2.1.109
   methylthioribulose-1-phosphate → H2O + 2,3-diketo5-methylthio-1-phosphopentane  (cytosol)

18. S-Adenosylmethioninamine:putrescine 3-aminopropyltransferase, EC 2.5.1.16, 2.5.1.22
   Spermidine + S-Adenosylmethioninamine → H+ + 5-Methylthioadenosine + Spermine  (cytosol)

19. S-Adenosyl-L-methionine:DNA (cytosine-5-)-methyltransferase, EC 2.1.1.37
   S-Adenosyl-L-methionine + DNA cytosine → S-Adenosyl-homocysteine + H+ + DNA 5-methylcytosine  (cytosol)

20. (R)-2-Hydroxyacid:NAD+ oxidoreductase, EC 1.1.1.272
   NADH + H+ + 3-Sulfopyruvate → NAD + (S)-3-Sulfolactate  (cytosol)

21. 3-Mercaptolactate:NAD+ oxidoreductase, EC 1.1.1.27
   NADH + H+ + Mercaptopyruvate → NAD + 3-Mercaptolactate  (cytosol)

22. L-Serine hydro-lyase (deaminating), EC 4.3.1.17
   L-Serine ⇌ H2O + Dehydroalanine  (cytosol)

23. 5-Methyltetrahydrofolate:L-homocysteine S-methyltransferase, EC 2.1.1.13, 2.1.1.14
   5-Methyltetrahydrofolate + Homocysteine → L-Methionine + Tetrahydrofolate  (cytosol)

24. L-cysteate bisulfite-lyase (deaminating), EC 4.4.1.25
   H2O + L-Cysteate → NH3 + Pyruvate + Sulfite  (cytosol)